Organism: Hydra vulgaris. Proteins placed by automatic annotation (unreviewed entries).

Sub-pathway: 5,6,7,8-tetrahydrofolate from 7,8-dihydrofolate
Step 1 of 1: dihydrofolate reductase (EC 1.5.1.3). Genes: DHFR (T2MI23)
  (6S)-5,6,7,8-tetrahydrofolate + NADP(+) = 7,8-dihydrofolate + NADPH + H(+) [RHEA:15009]

Pathway: tetrahydrofolate biosynthesis (cofactor biosynthesis) in Hydra vulgaris.
